Organism: Sphagnum fallax
Source: SfallaxCyc enzyme list, placed on PMN pathways by enzyme name (computationally predicted pathway/genome database)

Steps:
1. UDP-N-acetyl-α-D-glucosamine + a (3R)-3-hydroxytetradecanoyl-[acp] => UDP-3-O-[(3R)-3-hydroxymyristoyl]-N-acetyl-α-D-glucosamine + a soluble [acyl-carrier protein] (EC 2.3.1.129)
   enzyme: UDP-N-acetylglucosamine acyltransferase, encoded by Sphfalx03G113100, Sphfalx18G090800
2. UDP-3-O-[(3R)-3-hydroxymyristoyl]-N-acetyl-α-D-glucosamine + H2O => UDP-3-O-[(3R)-3-hydroxymyristoyl]-α-D-glucosamine + acetate (EC 3.5.1.108)
   enzyme: UDP-3-O-acyl-N-acetylglucosamine deacetylase, encoded by Sphfalx15G072900
3. a (3R)-3-hydroxytetradecanoyl-[acp] + UDP-3-O-[(3R)-3-hydroxymyristoyl]-α-D-glucosamine => UDP-2-N,3-O-bis[(3R)-3-hydroxytetradecanoyl]-α-D-glucosamine + a soluble [acyl-carrier protein] + H+ (EC 2.3.1.191)
   enzyme: UDP-3-O-(3-hydroxymyristoyl)glucosamine N-acyltransferase, encoded by Sphfalx08G151900
4. H2O + UDP-2-N,3-O-bis[(3R)-3-hydroxytetradecanoyl]-α-D-glucosamine => 2 H+ + lipid X (E. coli) + UMP (EC 3.6.1.54)
   no enzyme is linked to this step in the database
5. lipid X (E. coli) + UDP-2-N,3-O-bis[(3R)-3-hydroxytetradecanoyl]-α-D-glucosamine => lipid A disaccharide (E. coli) + UDP + H+ (EC 2.4.1.182)
   enzyme: lipid A disaccharide synthase, encoded by Sphfalx01G025200, Sphfalx01G025600, Sphfalx07G005300, Sphfalx09G082600
6. lipid A disaccharide (E. coli) + ATP => lipid IVA (E. coli) + ADP + H+ (EC 2.7.1.130)
   enzyme: tetraacyldisaccharide 4'-kinase, encoded by Sphfalx18G048400

Genes (9): Sphfalx03G113100, Sphfalx18G090800, Sphfalx15G072900, Sphfalx08G151900, Sphfalx01G025200, Sphfalx01G025600, Sphfalx07G005300, Sphfalx09G082600, Sphfalx18G048400

The pathway described above is: lipid IVA biosynthesis

Identifier: NAGLIPASYN-PWY
Synonyms: lipid-A-precursor biosynthesis (E. coli)
Pathway class: Lipid IVA Biosynthesis
Linked pathways: UDP-N-acetyl-α-D-glucosamine -> UDP-N-acetyl-D-glucosamine biosynthesis I; lipid IVA (E. coli) -> Kdo transfer to lipid IVA I; a (3R)-3-hydroxytetradecanoyl-[acp] -> palmitate biosynthesis II (bacteria and plants)
Evidence in the reference record: experimental

Summary (from the reference record of this pathway):
Lipid A is a major cell envelop component of Gram-negative bacteria. There is no evidence of existence of lipid A in plants. However many gene homologous of the pathway have been identified from the Arabidopsis genome. It suggests that plants may use a similar pathway in synthesizing structural-similar compounds.
